Organism: Plenodomus lingam JN3. Proteins placed by automatic annotation (unreviewed entries).

Sub-pathway: sirohydrochlorin from precorrin-2
Step 1 of 1: precorrin-2 dehydrogenase (EC 1.3.1.76). Genes: LEMA_P084620.1 (E5A6H8)
  precorrin-2 + NAD(+) = sirohydrochlorin + NADH + 2 H(+) [RHEA:15613]

Pathway: siroheme biosynthesis (porphyrin-containing compound metabolism) in Plenodomus lingam JN3.
